One subsystem of EMBL GEMs Thermovibrio ammonificans HB 1, a genome-scale metabolic model of Thermovibrio ammonificans HB 1: 20 reactions and 9 genes.
The model file names no subsystems; reactions are grouped by the subsystem or pathway that their identifiers have in BiGG, VMH, KEGG or MetaCyc, so a group may be only a fragment of its pathway.

1. 4 aminobutyrate reversible transport in via proton symport
   4-Aminobutanoate [extracellular space] + H+ [extracellular space] ⇌ 4-Aminobutanoate [cytosol] + H+ [cytosol]

2. Acetaldehyde reversible transport
   Acetaldehyde [extracellular space] ⇌ Acetaldehyde [cytosol]
   Genes: none (spontaneous)

3. L arganine reversible transport via proton symport
   L-Arginine [extracellular space] + H+ [extracellular space] → L-Arginine [cytosol] + H+ [cytosol]
   Genes: WP_013537287.1 or (WP_013537287.1 and WP_013538405.1)

4. ARGtiDF
   L-Arginine [extracellular space] ⇌ L-Arginine [cytosol]
   Genes: WP_013538405.1

5. Benzoate transport (diffusion)
   Benzoate [extracellular space] ⇌ Benzoate [cytosol]
   Genes: none (spontaneous)

6. Choline transport via proton symport
   Choline [extracellular space] + H+ [extracellular space] ⇌ Choline [cytosol] + H+ [cytosol]

7. CO2 transporter via diffusion
   CO2 [extracellular space] ⇌ CO2 [cytosol]
   Genes: none (spontaneous)

8. Guanine reversible transport via proton symport
   Guanine [extracellular space] + H+ [extracellular space] → Guanine [cytosol] + H+ [cytosol]
   Genes: WP_013537785.1

9. H2O transport via diffusion
   H2O [extracellular space] ⇌ H2O [cytosol]
   Genes: none (spontaneous)

10. H2St
   Hydrogen sulfide [extracellular space] ⇌ Hydrogen sulfide [cytosol]
   Genes: none (spontaneous)

11. Hypoxanthine reversible transport via proton symport
   H+ [extracellular space] + Hypoxanthine [extracellular space] → H+ [cytosol] + Hypoxanthine [cytosol]
   Genes: WP_013537785.1

12. Potassium reversible transport  via proton symport
   H+ [extracellular space] + Potassium [extracellular space] → H+ [cytosol] + Potassium [cytosol]
   Genes: WP_013537114.1 or WP_013537172.1 or WP_013537315.1

13. LYStiDF
   L-Lysine [extracellular space] ⇌ L-Lysine [cytosol]
   Genes: WP_013538405.1

14. Sodium proton antiporter  HNA is 11
   Sodium [cytosol] + H+ [extracellular space] → H+ [cytosol] + Sodium [extracellular space]
   Genes: WP_013537201.1

15. Ammonia reversible transport
   Ammonium [extracellular space] ⇌ Ammonium [cytosol]
   Genes: WP_013538436.1 (can also be spontaneous)

16. O2 transport  diffusion
   O2 [extracellular space] ⇌ O2 [cytosol]
   Genes: none (spontaneous)

17. Ornithine transport via diffusion
   Ornithine [extracellular space] ⇌ Ornithine [cytosol]
   Genes: WP_013538405.1

18. Phosphate reversible transport via symport
   H+ [extracellular space] + Phosphate [extracellular space] ⇌ H+ [cytosol] + Phosphate [cytosol]
   Genes: WP_013538027.1

19. Spermidine transport out via proton antiport
   Spermidine [cytosol] + H+ [extracellular space] → H+ [cytosol] + Spermidine [extracellular space]

20. Urea transport via facilitate diffusion
   Urea [extracellular space] ⇌ Urea [cytosol]

Genes: WP_013537287.1, WP_013538405.1, WP_013537785.1, WP_013537114.1, WP_013537172.1, WP_013537315.1, WP_013537201.1, WP_013538436.1, WP_013538027.1

Subsystem: Transport, extracellular